glutathione-peroxide redox reactions

Organism: Manihot esculenta
Source: CassavaCyc enzyme list, placed on PMN pathways by enzyme name (computationally predicted pathway/genome database)

Identifier: PWY-4081
Pathway class: Reductant Biosynthesis
Evidence in the reference record: computational

Summary (from the reference record of this pathway):
General background: Within their life cycle plants are constantly confronted with the production of reactive oxygen species (ROS) generated in several metabolic processes such as photosynthesis and respiration. Plants have developed a sophisticated defense system including non-enzymatic and highly efficient enzymatic mechanisms to be protected from oxidative damage [PMID 11867229]. Thiols such as the main thiol and reductant in plants glutathione are involved in the detoxification of ROS and related stress factors maintaining the redox balance of the cell (see γ-glutamyl cycle). About the pathway: This pathway shows the reduction of various molecules such as peroxides, or protein-disulfides that are formed from two molecules of glutathione (GSH) and are condensed into the oxidized form of glutathione disulfide (GSSG). The Arabidopsis genome contains a small group of 8 genes encoding for glutathione peroxidases (GLX1-8) which have been shown to be expressed in various cell compartments [PMID 14617062] [PMID 17096689]. Amongst those GLX6 has been demonstrated to catalyze the reduction of hydroperoxides of phospholipids, hence acting as a phospholipid hydroperoxide glutathione peroxidase (PHGPX) (EC 1.11.1.12) in both mitochondria and cytosol [PMID 9511228] [PMID 14617062]. The exact molecular function of most of the remaining glutathione peroxidases remain to be experimentally verified, but it has been suggested that those isoenzymes may function to detoxify hydrogen peroxide using thioredoxin instead of glutathione [PMID 17096689]. The back reaction from GSSG to GSH is catalyzed by glutathione reductase. The gene encoding this enzyme has been identified and characterized in Arabidopsis thaliana. Genomic southern analysis indicates that GR exists as a single copy gene in Arabidopsis thaliana.

Steps:
1. 2 glutathione + hydrogen peroxide => glutathione disulfide + 2 H2O (EC 1.11.1.9; GLUTATHIONE-PEROXIDASE-RXN)
   enzyme: glutathione peroxidase, encoded by Manes.05G073801, Manes.03G007700, Manes.11G117500, Manes.16G130700, Manes.01G062400, Manes.02G022520, Manes.02G022600, Manes.01G209675, Manes.02G089100, Manes.02G089200
   follows step 3
2. 2 glutathione + a hydroperoxy-fatty-acyl-[lipid] => glutathione disulfide + a hydroxy-fatty-acyl-[lipid] + H2O (EC 1.11.1.12; 1.11.1.12-RXN)
   enzyme: glutathione peroxidase, encoded by Manes.05G073801, Manes.03G007700, Manes.11G117500, Manes.16G130700, Manes.01G062400, Manes.02G022520, Manes.02G022600, Manes.01G209675, Manes.02G089100, Manes.02G089200
   follows step 3
3. glutathione disulfide + NADPH + H+ => 2 glutathione + NADP+ (EC 1.8.1.7; GLUTATHIONE-REDUCT-NADPH-RXN)
   enzyme: glutathione reductase, encoded by Manes.05G084700, Manes.16G024250, Manes.03G149200, Manes.15G051800
   follows step 1

Genes (14): Manes.05G073801, Manes.03G007700, Manes.11G117500, Manes.16G130700, Manes.01G062400, Manes.02G022520, Manes.02G022600, Manes.01G209675, Manes.02G089100, Manes.02G089200, Manes.05G084700, Manes.16G024250, Manes.03G149200, Manes.15G051800
